Organism: Rossellomorea marisflavi. Proteins placed by automatic annotation (unreviewed entries).

Sub-pathway: sulfite from sulfate
Step 1 of 3: sulfate adenylyltransferase (EC 2.7.7.4). Genes: sat (AF331_04650, A0A0M0GQJ7)
  sulfate + ATP + H(+) = adenosine 5'-phosphosulfate + diphosphate [RHEA:18133]
Step 2 of 3: adenylyl-sulfate kinase (EC 2.7.1.25). Genes: cysC (AF331_04655, A0A0J5SJX9)
  adenosine 5'-phosphosulfate + ATP = 3'-phosphoadenylyl sulfate + ADP + H(+) [RHEA:24152]

Pathway: hydrogen sulfide biosynthesis (sulfur metabolism) in Rossellomorea marisflavi.
